Organism: Solanum lycopersicum
Source: MapMan bin assignment (PLAZA 5.0)

Genes assigned to this bin (1):
- LOC101253216 (novel plant SNARE 11)

MapMan bin: Cell cycle organisation > cytokinesis > cell-plate formation > SNARE cell-plate vesicle fusion complex > Qb-SNARE component NPSN11
Identifier: 13.4.2.3.2
Parent bin: Cell cycle organisation > cytokinesis > cell-plate formation > SNARE cell-plate vesicle fusion complex
